DUMP biosynthesis in Thinocorus orbignyianus

Class: Pyrimidine metabolism. Proteins placed by automatic annotation (unreviewed entries).

Sub-pathway: dUMP from dCTP (dUTP route)
Step 2 of 2: dUTP diphosphatase (EC 3.6.1.23). Genes: Dut (THIORB_R09883, A0A7L1XQX1)
  dUTP + H2O = dUMP + diphosphate + H(+) [RHEA:10248]
